A KEGG organism pathway
Organism: Lelliottia amnigena (Prokaryotes > Bacteria > Enterobacteria > Lelliottia)
The steps and any description are KEGG's general ones. This genome's genes are matched to them by orthology.

Reaction sequence 1:
1. beta-D-Glucose 6-phosphate => D-Glucono-1,5-lactone 6-phosphate. beta-D-Glucose 6-phosphate + NADP+ <=> D-Glucono-1,5-lactone 6-phosphate + NADPH + H+ (R02736, EC 1.1.1.363, 1.1.1.49). Catalysed by glucose-6-phosphate 1-dehydrogenase: A8A57_12890. Alternatively: beta-D-Glucose 6-phosphate + NAD+ <=> D-Glucono-1,5-lactone 6-phosphate + NADH + H+ (R10907, EC 1.1.1.363). Catalysed by glucose-6-phosphate 1-dehydrogenase: A8A57_12890.
2. D-Glucono-1,5-lactone 6-phosphate => 6-Phospho-D-gluconate. D-Glucono-1,5-lactone 6-phosphate + H2O <=> 6-Phospho-D-gluconate (R02035, EC 3.1.1.31). Catalysed by 6-phosphogluconolactonase: A8A57_02460, A8A57_06730, A8A57_10865.
3. 6-Phospho-D-gluconate => D-Ribulose 5-phosphate. 6-Phospho-D-gluconate + NADP+ <=> D-Ribulose 5-phosphate + CO2 + NADPH + H+ (R01528, EC 1.1.1.44). Catalysed by 6-phosphogluconate dehydrogenase: A8A57_13740. Alternatively: 6-Phospho-D-gluconate + NAD+ <=> D-Ribulose 5-phosphate + CO2 + NADH + H+ (R10221, EC 1.1.1.343). Catalysed by 6-phosphogluconate dehydrogenase: A8A57_13740.
4. D-Ribulose 5-phosphate <=> D-Xylulose 5-phosphate (R01529, EC 5.1.3.1). Catalysed by ribulose-phosphate 3-epimerase: A8A57_19770.
5. From the product of step 3: D-Ribulose 5-phosphate <=> D-Ribose 5-phosphate. D-Ribose 5-phosphate <=> D-Ribulose 5-phosphate (R01056, EC 5.3.1.6). Catalysed by ribose 5-phosphate isomerase A: A8A57_17285; ribose 5-phosphate isomerase B: A8A57_01715.
6. D-Ribose 5-phosphate + D-Xylulose 5-phosphate <=> Sedoheptulose 7-phosphate + D-Glyceraldehyde 3-phosphate. Sedoheptulose 7-phosphate + D-Glyceraldehyde 3-phosphate <=> D-Ribose 5-phosphate + D-Xylulose 5-phosphate (R01641, EC 2.2.1.1). Catalysed by transketolase: A8A57_14780, A8A57_14785, A8A57_15280, A8A57_17360.
7. Sedoheptulose 7-phosphate + D-Glyceraldehyde 3-phosphate <=> D-Erythrose 4-phosphate + D-Fructose 6-phosphate (R08575, EC 2.2.1.2). Catalysed by transaldolase: A8A57_03285, A8A57_15275.
8. D-Erythrose 4-phosphate + D-Xylulose 5-phosphate <=> D-Fructose 6-phosphate + D-Glyceraldehyde 3-phosphate. D-Fructose 6-phosphate + D-Glyceraldehyde 3-phosphate <=> D-Erythrose 4-phosphate + D-Xylulose 5-phosphate (R01067, EC 2.2.1.1). Catalysed by transketolase: A8A57_14780, A8A57_14785, A8A57_15280, A8A57_17360.
9. D-Fructose 6-phosphate <=> alpha-D-Glucose 6-phosphate. alpha-D-Glucose 6-phosphate <=> D-Fructose 6-phosphate (R13199, EC 5.3.1.9). Catalysed by glucose-6-phosphate isomerase: A8A57_01375; glucose-6-phosphate isomerase, archaeal: A8A57_03375, A8A57_03380.
10. alpha-D-Glucose 6-phosphate <=> beta-D-Glucose 6-phosphate (R02739, EC 5.3.1.9). Catalysed by glucose-6-phosphate isomerase: A8A57_01375; glucose-6-phosphate isomerase, archaeal: A8A57_03375, A8A57_03380.

Reaction sequence 2:
1. beta-D-Glucose 6-phosphate => D-Glucono-1,5-lactone 6-phosphate. Reaction R02736 (A8A57_12890), as in step 1 of reaction sequence 1.
2. D-Glucono-1,5-lactone 6-phosphate => 6-Phospho-D-gluconate. Reaction R02035 (A8A57_02460, A8A57_06730, A8A57_10865), as in step 2 of reaction sequence 1.
3. 6-Phospho-D-gluconate => 2-Dehydro-3-deoxy-6-phospho-D-gluconate. 6-Phospho-D-gluconate <=> 2-Dehydro-3-deoxy-6-phospho-D-gluconate + H2O (R02036, EC 4.2.1.12). Catalysed by phosphogluconate dehydratase: A8A57_12885.
4. 2-Dehydro-3-deoxy-6-phospho-D-gluconate <=> D-Glyceraldehyde 3-phosphate + Pyruvate (R05605, EC 4.1.2.14). Catalysed by 2-dehydro-3-deoxyphosphogluconate aldolase / (4S)-4-hydroxy-2-oxoglutarate aldolase: A8A57_12880.

Reaction sequence 3 (genes listed for only part of it):
1. D-Ribulose 5-phosphate + Formaldehyde <=> D-arabino-Hex-3-ulose 6-phosphate. Reaction R05338. No gene is listed for this step.
2. D-arabino-Hex-3-ulose 6-phosphate <=> D-Fructose 6-phosphate. Reaction R05339. No gene is listed for this step.
3. D-Fructose 6-phosphate => D-Fructose 1,6-bisphosphate. ATP + D-Fructose 6-phosphate <=> ADP + D-Fructose 1,6-bisphosphate (R00756, EC 2.7.1.11). Catalysed by 6-phosphofructokinase 1: A8A57_21145; 6-phosphofructokinase 2: A8A57_09015.
4. D-Fructose 1,6-bisphosphate <=> D-Glyceraldehyde 3-phosphate. D-Fructose 1,6-bisphosphate <=> Glycerone phosphate + D-Glyceraldehyde 3-phosphate (R01068, EC 4.1.2.13). Catalysed by fructose-bisphosphate aldolase, class II: A8A57_01655, A8A57_17315; fructose-bisphosphate aldolase, class I: A8A57_14070.

Further reactions:
D-Ribose 5-phosphate <=> 5-Phospho-alpha-D-ribose 1-diphosphate. ATP + D-Ribose 5-phosphate <=> AMP + 5-Phospho-alpha-D-ribose 1-diphosphate (R01049, EC 2.7.6.1). Catalysed by ribose-phosphate pyrophosphokinase: A8A57_12220.
2-Dehydro-3-deoxy-D-gluconate => 2-Dehydro-3-deoxy-6-phospho-D-gluconate. ATP + 2-Dehydro-3-deoxy-D-gluconate <=> ADP + 2-Dehydro-3-deoxy-6-phospho-D-gluconate (R01541, EC 2.7.1.45). Catalysed by 2-dehydro-3-deoxygluconokinase: A8A57_01050, A8A57_20455.
D-Fructose 1,6-bisphosphate => D-Fructose 6-phosphate. D-Fructose 1,6-bisphosphate + H2O <=> D-Fructose 6-phosphate + Orthophosphate (R00762, EC 3.1.3.11). Catalysed by fructose-1,6-bisphosphatase II: A8A57_17340, A8A57_21105; fructose-1,6-bisphosphatase I: A8A57_02390.
alpha-D-Glucose 6-phosphate <=> beta-D-Fructose 6-phosphate (R02740, EC 5.3.1.9). Catalysed by glucose-6-phosphate isomerase: A8A57_01375; glucose-6-phosphate isomerase, archaeal: A8A57_03375, A8A57_03380.
D-Gluconic acid => 6-Phospho-D-gluconate. ATP + D-Gluconic acid <=> ADP + 6-Phospho-D-gluconate (R01737, EC 2.7.1.12). Catalysed by gluconokinase: A8A57_20035.
D-Gluconic acid <=> 2-Keto-D-gluconic acid. D-Gluconic acid + NADP+ <=> 2-Keto-D-gluconic acid + NADPH + H+ (R01739, EC 1.1.1.215). Catalysed by glyoxylate/hydroxypyruvate/2-ketogluconate reductase: A8A57_01040.
D-Ribose <=> D-Ribose 5-phosphate. ATP + D-Ribose <=> ADP + D-Ribose 5-phosphate (R01051, EC 2.7.1.15). Catalysed by ribokinase: A8A57_00020.
alpha-D-Ribose 1-phosphate <=> D-Ribose 5-phosphate (R01057, EC 5.4.2.2, 5.4.2.7). Catalysed by phosphoglucomutase: A8A57_06395; phosphopentomutase: A8A57_03150.
2-Deoxy-D-ribose 1-phosphate <=> 2-Deoxy-D-ribose 5-phosphate (R02749, EC 5.4.2.7). Catalysed by phosphopentomutase: A8A57_03150.
2-Deoxy-D-ribose 5-phosphate <=> D-Glyceraldehyde 3-phosphate. 2-Deoxy-D-ribose 5-phosphate <=> D-Glyceraldehyde 3-phosphate + Acetaldehyde (R01066, EC 4.1.2.4). Catalysed by deoxyribose-phosphate aldolase: A8A57_03140.
Deoxyribose <=> 2-Deoxy-D-ribose 5-phosphate. 2-Deoxy-D-ribose 5-phosphate + ADP <=> Deoxyribose + ATP (R02750, EC 2.7.1.15). Catalysed by ribokinase: A8A57_00020.
D-Glucose => D-Glucono-1,5-lactone. D-Glucose + Ubiquinone <=> D-Glucono-1,5-lactone + Ubiquinol (R06620, EC 1.1.5.2). Catalysed by quinoprotein glucose dehydrogenase: A8A57_03835, A8A57_10230.
D-Ribose 1,5-bisphosphate => 5-Phospho-alpha-D-ribose 1-diphosphate. D-Ribose 1,5-bisphosphate + ATP <=> 5-Phospho-alpha-D-ribose 1-diphosphate + ADP (R06836, EC 2.7.4.23). Catalysed by ribose 1,5-bisphosphokinase: A8A57_01735.

This pathway is Pentose phosphate pathway - Lelliottia amnigena.
KEGG pathway laz00030
Class: Metabolism > Carbohydrate metabolism

The pentose phosphate pathway is a process of glucose turnover that produces NADPH as reducing equivalents and pentoses as essential parts of nucleotides. There are two different phases in the pathway. One is irreversible oxidative phase in which glucose-6P is converted to ribulose-5P by oxidative decarboxylation, and NADPH is generated. The other is reversible non-oxidative phase in which phosphorylated sugars are interconverted to generate xylulose-5P, ribulose-5P, and ribose-5P. Phosphoribosyl pyrophosphate (PRPP) formed from ribose-5P is an activated compound used in the biosynthesis of histidine and purine/pyrimidine nucleotides. This pathway map also shows the Entner-Doudoroff pathway where 6-P-gluconate is dehydrated and then cleaved into pyruvate and glyceraldehyde-3P.

Modules complete in this genome:
Glucuronate degradation, glucuronate => pyruvate + glyceraldehyde-3P (M00061)
Pentose phosphate pathway (Pentose phosphate cycle) (M00004)
PRPP biosynthesis, ribose-5P => PRPP (M00005)
Pentose phosphate pathway, oxidative phase, glucose-6P => ribulose-5P (M00006)
Pentose phosphate pathway, non-oxidative phase, fructose-6P => ribose-5P (M00007)
Entner-Doudoroff pathway, glucose-6P => glyceraldehyde-3P + pyruvate (M00008)
Galacturonate degradation, bacteria, galacturonate => pyruvate + glyceraldehyde-3P (M00631)
